Organism: Chryseobacterium oranimense. Proteins placed by automatic annotation (unreviewed entries).

Sub-pathway: 3-deoxy-D-manno-octulosonate from D-ribulose 5-phosphate
Step 2 of 3: 3-deoxy-8-phosphooctulonate synthase (EC 2.5.1.55). Genes: SAMN05421866_2229 (A0A1M5R3G7)
  D-arabinose 5-phosphate + phosphoenolpyruvate + H2O = 3-deoxy-alpha-D-manno-2-octulosonate-8-phosphate + phosphate [RHEA:14053]

Pathway: 3-deoxy-D-manno-octulosonate biosynthesis (carbohydrate biosynthesis) in Chryseobacterium oranimense.
